Gut microbiome atlas model msp_0782: Nicotinate and nicotinamide metabolism
Organism: Candidatus Gastranaerophilales bacterium MH 37 & HUM 20 / Melainabacteria sp. 35 41 (metagenomic species pangenome msp_0782)
14 reactions.
The model file names no subsystems; reactions are grouped by the subsystem or pathway that their identifiers have in BiGG, VMH, KEGG or MetaCyc, so a group may be only a fragment of its pathway.

reaction | equation | compartment | EC | gene rule | PMID
NAD+ phosphohydrolase | H2O + NAD => AMP + Nicotinamide ribonucleotide | cytosol | 3.6.1.22, 3.6.1.9 | - | -
ATP:nicotinamide-nucleotide adenylyltransferase | ATP + Nicotinamide ribonucleotide <=> NAD + PPi | cytosol | 2.7.7.1, 2.7.7.18 | - | -
Nicotinamide-D-ribonucleotide amidohydrolase | H2O + Nicotinamide ribonucleotide => NH3 + Nicotinate ribonucleotide | cytosol | 3.5.1.42 | - | -
ATP:nicotinamide-nucleotide adenylyltransferase | ATP + Nicotinate ribonucleotide <=> PPi + Deamido-NAD | cytosol | 2.7.7.1, 2.7.7.18 | - | -
Deamido-NAD+:L-glutamine amido-ligase (AMP-forming) | H2O + ATP + L-Glutamine + Deamido-NAD => NAD + PPi + AMP + L-Glutamate | cytosol | 6.3.5.1 | - | -
Deamino-NAD+ nucleotidohydrolase | H2O + Deamido-NAD => AMP + Nicotinate ribonucleotide | cytosol | 3.6.1.9, 3.6.1.22 | - | -
Nicotinate D-ribonucleotide phosphohydrolase | H2O + Nicotinate ribonucleotide => Phosphate + H+ + Nicotinate D-ribonucleoside | cytosol | 3.1.3.5 | - | -
Nicotinate D-ribonucleoside:orthophosphate ribosyltransferase | Phosphate + Nicotinate D-ribonucleoside <=> Niacin + Ribose 1-phosphate | cytosol | 2.4.2.1 | - | -
N-Ribosylnicotinamide:orthophosphate ribosyltransferase | Phosphate + N-Ribosylnicotinamide <=> Nicotinamide + Ribose 1-phosphate | cytosol | 2.4.2.1 | - | -
Nicotinate-nucleotide:pyrophosphate phosphoribosyltransferase | CO2 + PPi + Nicotinate ribonucleotide <=> 2 H+ + PRPP + Quinolinate | cytosol | 2.4.2.19 | - | -
Nicotinamide ribonucleotide phosphohydrolase | H2O + Nicotinamide ribonucleotide => Phosphate + H+ + N-Ribosylnicotinamide | cytosol | 3.1.3.5 | - | -
ATP:NAD+ 2'-phosphotransferase | ATP + NAD => NADP + ADP | cytosol | 2.7.1.23 | - | -
L-aspartate oxidase | O2 + L-Aspartate => H2O2 + H+ + Iminoaspartate | cytosol | 1.4.3.16 | - | -
quinolinate synthase | Glycerone-phosphate + Iminoaspartate => 2 H2O + Phosphate + H+ + Quinolinate | cytosol | 2.5.1.72 | - | -